Organism: Mus musculus (translated from human by orthology)

Regulation collected from pathway and interaction resources:
E2f4 (Transcription factor E2F4) regulates transcription of [this gene product] [HTRIdb; PMID 17531812]
Binding partners, no direction known: Krt31 [HuRI, IntAct; PMID 25416956, 32296183]; Krt33a [HuRI, IntAct; PMID 25416956, 32296183]; Krt33b [HuRI, IntAct; PMID 25416956, 32296183]; Krt34 [HuRI, IntAct; PMID 25416956, 32296183]

Target: Znf569
Identifier: Q80W31
Protein name: Zinc finger protein 569